One subsystem of Gut microbiome atlas model msp_0680c, a genome-scale metabolic model of Muribaculaceae bacterium sp8 (metagenomic species pangenome msp_0680c): 8 reactions.
The model file names no subsystems; reactions are grouped by the subsystem or pathway that their identifiers have in BiGG, VMH, KEGG or MetaCyc, so a group may be only a fragment of its pathway.

reaction | equation | compartment | EC | gene rule | PMID
sn-Glycerol-3-phosphate:NAD+ 2-oxidoreductase | NADH + H+ + Glycerone-phosphate => NAD + Glycerol-3-phosphate | cytosol | 1.1.1.8, 1.1.1.94, 1.1.1.261 | - | -
sn-Glycerol-3-phosphate:NADP+ 2-oxidoreductase | NADPH + H+ + Glycerone-phosphate => NADP + Glycerol-3-phosphate | cytosol | 1.1.1.261, 1.1.1.94 | - | -
sn-Glycero-3-phosphocholine glycerophosphohydrolase | H2O + Glycerophosphocholine => Glycerol-3-phosphate + Choline | cytosol | 3.1.4.2, 3.1.4.46 | - | -
sn-Glycero-3-phosphoethanolamine glycerophosphohydrolase | H2O + Glycerophosphoethanolamine => Glycerol-3-phosphate + Aminoethanol | cytosol | 3.1.4.2, 3.1.4.46 | - | -
CTP:phosphatidate cytidyltransferase | CTP + 1,2-diacyl-sn-glycerol 3-phosphate <=> PPi + CDP-diacylglycerol | cytosol | 2.7.7.41 | - | -
Phsophatidyl-L-serine carboxy-lyase | H+ + ps_BS => CO2 + Phosphatidylethanolamine | cytosol | 4.1.1.65 | - | -
Phosphatidylethanolamine 1-acylhydrolase | H2O + Phosphatidylethanolamine => Carboxylic acid + H+ + L-1-Lysophosphatidylethanolamine | cytosol | 3.1.1.32 | - | -
cardiolipin synthase | 2 Phosphatidylglycerol <=> Glycerol + Cardiolipin | cytosol | 2.7.8.- | - | -

Subsystem: Glycerophospholipid metabolism